A KEGG organism pathway
Organism: Ferruginibacter lapsinanis (Prokaryotes > Bacteria > Bacteroidota > Ferruginibacter)
Projected from a reference pathway through KEGG orthologs, so not all of it need apply to this organism.
Only part of this genome's gene assignments is listed here.

[Reactions]
* UDP-N-acetyl-alpha-D-glucosamine => UDP-N-acetyl-3-(1-carboxyvinyl)-D-glucosamine. Phosphoenolpyruvate + UDP-N-acetyl-alpha-D-glucosamine <=> UDP-N-acetyl-3-(1-carboxyvinyl)-D-glucosamine + Orthophosphate (R00660, EC 2.5.1.7). Catalysed by UDP-N-acetylglucosamine 1-carboxyvinyltransferase: murA (LK994_03270).
* UDP-N-acetyl-3-(1-carboxyvinyl)-D-glucosamine => UDP-N-acetylmuramate. UDP-N-acetylmuramate + NAD+ <=> UDP-N-acetyl-3-(1-carboxyvinyl)-D-glucosamine + NADH + H+ (R03191, EC 1.3.1.98). Catalysed by UDP-N-acetylmuramate dehydrogenase: murB (LK994_00105).
* UDP-N-acetylmuramate => UDP-N-acetylmuramoyl-L-alanine. ATP + UDP-N-acetylmuramate + L-Alanine <=> ADP + Orthophosphate + UDP-N-acetylmuramoyl-L-alanine (R03193, EC 6.3.2.8). Catalysed by UDP-N-acetylmuramate--alanine ligase: murC (LK994_02240), LK994_13090.
* UDP-N-acetylmuramoyl-L-alanine => UDP-N-acetylmuramoyl-L-alanyl-D-glutamate. ATP + UDP-N-acetylmuramoyl-L-alanine + D-Glutamate <=> ADP + Orthophosphate + UDP-N-acetylmuramoyl-L-alanyl-D-glutamate (R02783, EC 6.3.2.9). Catalysed by UDP-N-acetylmuramoylalanine--D-glutamate ligase: murD (LK994_02255).
* UDP-N-acetylmuramoyl-L-alanyl-gamma-D-glutamyl-L-lysine + D-Alanyl-D-alanine => UDPMurNAc(oyl-L-Ala-D-gamma-Glu-L-Lys-D-Ala-D-Ala). ATP + UDP-N-acetylmuramoyl-L-alanyl-gamma-D-glutamyl-L-lysine + D-Alanyl-D-alanine <=> ADP + Orthophosphate + UDPMurNAc(oyl-L-Ala-D-gamma-Glu-L-Lys-D-Ala-D-Ala) (R04573, EC 6.3.2.10). Catalysed by Alr-MurF fusion protein: LK994_06875; UDP-N-acetylmuramoyl-tripeptide--D-alanyl-D-alanine ligase: murF (LK994_01990).
* UDPMurNAc(oyl-L-Ala-D-gamma-Glu-L-Lys-D-Ala-D-Ala) + di-trans,poly-cis-Undecaprenyl phosphate => MurAc(oyl-L-Ala-D-gamma-Glu-L-Lys-D-Ala-D-Ala)-diphospho-undecaprenol. UDPMurNAc(oyl-L-Ala-D-gamma-Glu-L-Lys-D-Ala-D-Ala) + di-trans,poly-cis-Undecaprenyl phosphate <=> UMP + MurAc(oyl-L-Ala-D-gamma-Glu-L-Lys-D-Ala-D-Ala)-diphospho-undecaprenol (R05629, EC 2.7.8.13). Catalysed by phospho-N-acetylmuramoyl-pentapeptide-transferase: mraY (LK994_02260).
* MurAc(oyl-L-Ala-D-gamma-Glu-L-Lys-D-Ala-D-Ala)-diphospho-undecaprenol => Undecaprenyl-diphospho-N-acetylmuramoyl-(N-acetylglucosamine)-L-alanyl-gamma-D-glutamyl-L-lysyl-D-alanyl-D-alanine. MurAc(oyl-L-Ala-D-gamma-Glu-L-Lys-D-Ala-D-Ala)-diphospho-undecaprenol + UDP-N-acetyl-alpha-D-glucosamine <=> Undecaprenyl-diphospho-N-acetylmuramoyl-(N-acetylglucosamine)-L-alanyl-gamma-D-glutamyl-L-lysyl-D-alanyl-D-alanine + UDP (R05662, EC 2.4.1.227). Catalysed by UDP-N-acetylglucosamine--N-acetylmuramyl-(pentapeptide) pyrophosphoryl-undecaprenol N-acetylglucosamine transferase: murG (LK994_02245).
* UDP-N-acetylmuramoyl-L-alanyl-D-glutamate => UDP-N-acetylmuramoyl-L-alanyl-gamma-D-glutamyl-meso-2,6-diaminopimelate. ATP + UDP-N-acetylmuramoyl-L-alanyl-D-glutamate + meso-2,6-Diaminoheptanedioate <=> ADP + Orthophosphate + UDP-N-acetylmuramoyl-L-alanyl-gamma-D-glutamyl-meso-2,6-diaminopimelate (R02788, EC 6.3.2.13). Catalysed by UDP-N-acetylmuramoyl-L-alanyl-D-glutamate--2,6-diaminopimelate ligase: LK994_02265.
* UDP-N-acetylmuramoyl-L-alanyl-gamma-D-glutamyl-meso-2,6-diaminopimelate + D-Alanyl-D-alanine => UDP-N-acetylmuramoyl-L-alanyl-D-glutamyl-6-carboxy-L-lysyl-D-alanyl-D-alanine. ATP + UDP-N-acetylmuramoyl-L-alanyl-gamma-D-glutamyl-meso-2,6-diaminopimelate + D-Alanyl-D-alanine <=> ADP + Orthophosphate + UDP-N-acetylmuramoyl-L-alanyl-D-glutamyl-6-carboxy-L-lysyl-D-alanyl-D-alanine (R04617, EC 6.3.2.10). Catalysed by Alr-MurF fusion protein: LK994_06875; UDP-N-acetylmuramoyl-tripeptide--D-alanyl-D-alanine ligase: murF.
* UDP-N-acetylmuramoyl-L-alanyl-D-glutamyl-6-carboxy-L-lysyl-D-alanyl-D-alanine + di-trans,poly-cis-Undecaprenyl phosphate => Undecaprenyl-diphospho-N-acetylmuramoyl-L-alanyl-D-glutamyl-meso-2,6-diaminopimeloyl-D-alanyl-D-alanine. UDP-N-acetylmuramoyl-L-alanyl-D-glutamyl-6-carboxy-L-lysyl-D-alanyl-D-alanine + di-trans,poly-cis-Undecaprenyl phosphate <=> UMP + Undecaprenyl-diphospho-N-acetylmuramoyl-L-alanyl-D-glutamyl-meso-2,6-diaminopimeloyl-D-alanyl-D-alanine (R05630, EC 2.7.8.13). Catalysed by phospho-N-acetylmuramoyl-pentapeptide-transferase: mraY.
* Undecaprenyl-diphospho-N-acetylmuramoyl-L-alanyl-D-glutamyl-meso-2,6-diaminopimeloyl-D-alanyl-D-alanine => Undecaprenyl-diphospho-N-acetylmuramoyl-(N-acetylglucosamine)-L-alanyl-D-glutamyl-meso-2,6-diaminopimeloyl-D-alanyl-D-alanine. Undecaprenyl-diphospho-N-acetylmuramoyl-L-alanyl-D-glutamyl-meso-2,6-diaminopimeloyl-D-alanyl-D-alanine + UDP-N-acetyl-alpha-D-glucosamine <=> Undecaprenyl-diphospho-N-acetylmuramoyl-(N-acetylglucosamine)-L-alanyl-D-glutamyl-meso-2,6-diaminopimeloyl-D-alanyl-D-alanine + UDP (R05032, EC 2.4.1.227). Catalysed by UDP-N-acetylglucosamine--N-acetylmuramyl-(pentapeptide) pyrophosphoryl-undecaprenol N-acetylglucosamine transferase: murG.
* UDP-N-acetyl-3-(1-carboxyvinyl)-D-glucosamine => UDP-N-acetylmuramate. UDP-N-acetylmuramate + NADP+ <=> UDP-N-acetyl-3-(1-carboxyvinyl)-D-glucosamine + NADPH + H+ (R03192, EC 1.3.1.98). Catalysed by UDP-N-acetylmuramate dehydrogenase: murB.
* D-Alanine <=> D-Alanyl-D-alanine. ATP + 2 D-Alanine <=> ADP + Orthophosphate + D-Alanyl-D-alanine (R01150, EC 6.3.2.4). Catalysed by D-alanine-D-alanine ligase: LK994_08535.
* trans,trans-Farnesyl diphosphate => di-trans,poly-cis-Undecaprenyl diphosphate. trans,trans-Farnesyl diphosphate + 8 Isopentenyl diphosphate <=> di-trans,poly-cis-Undecaprenyl diphosphate + 8 Diphosphate (R06447, EC 2.5.1.31). Catalysed by undecaprenyl diphosphate synthase: LK994_05870.
* di-trans,poly-cis-Undecaprenyl diphosphate => di-trans,poly-cis-Undecaprenyl phosphate. di-trans,poly-cis-Undecaprenyl diphosphate + H2O <=> di-trans,poly-cis-Undecaprenyl phosphate + Orthophosphate (R05627, EC 3.6.1.27). Catalysed by undecaprenyl-diphosphatase: LK994_02875.

[Other genes on the map]
* LK994_02270: transpeptidase family protein [K03587; EC 3.4.16.4]
* LK994_02250: FtsW/RodA/SpoVE family cell cycle protein [K03588; EC 2.4.99.28]
* mtgA (LK994_04535): monofunctional biosynthetic peptidoglycan transglycosylase [K03814; EC 2.4.99.28]
* LK994_10775: transglycosylase domain-containing protein [K05366; EC 2.4.99.28, 3.4.16.4]
* LK994_03180: penicillin-binding protein 2 [K05515; EC 3.4.16.4]
* rodA (LK994_03175): rod shape-determining protein RodA [K05837; EC 2.4.99.28]
* LK994_03380: D-alanyl-D-alanine carboxypeptidase [K07259; EC 3.4.16.4, 3.4.21.-]

This pathway is Peptidoglycan biosynthesis - Ferruginibacter lapsinanis.
KEGG pathway flp00550
Class: Metabolism > Glycan biosynthesis and metabolism
